Wybutosine-tRNA(Phe) biosynthesis in Hansenula anomala

Class: tRNA modification. Proteins placed by automatic annotation (unreviewed entries).

Member: tRNA 4-demethylwyosine synthase (AdoMet-dependent) (EC 4.1.3.44). Genes: WICANDRAFT_12070 (A0A1E3NXV6)
  N(1)-methylguanosine(37) in tRNA(Phe) + pyruvate + S-adenosyl-L-methionine = 4-demethylwyosine(37) in tRNA(Phe) + 5'-deoxyadenosine + L-methionine + CO2 + H2O [RHEA:36347]
Member: tRNA(Phe) {7-[3-amino-3-(methoxycarbonyl)propyl]wyosine(37)-N}-methoxycarbonyltransferase (EC 2.3.1.231); tRNA(Phe) [7-(3-amino-3-carboxypropyl)wyosine(37)-O]-methyltransferase (EC 2.1.1.290). Genes: WICANDRAFT_36333 (A0A1E3NVI3)
  7-[(3S)-(3-amino-3-methoxycarbonyl)propyl]wyosine(37) in tRNA(Phe) + S-adenosyl-L-methionine + CO2 = wybutosine(37) in tRNA(Phe) + S-adenosyl-L-homocysteine + 2 H(+) [RHEA:37119]
  7-[(3S)-3-amino-3-carboxypropyl]wyosine(37) in tRNA(Phe) + S-adenosyl-L-methionine = 7-[(3S)-(3-amino-3-methoxycarbonyl)propyl]wyosine(37) in tRNA(Phe) + S-adenosyl-L-homocysteine [RHEA:36903]
